# Cell wall organisation > cutin and suberin > cutin polyester biosynthesis

Organism: Citrus clementina
Source: MapMan bin assignment (PLAZA 5.0)

Cell wall organisation > cutin and suberin > cutin polyester biosynthesis > lysophospholipase (BDG) (3):
LOC18043832 LOC18043833 LOC18049209

Cell wall organisation > cutin and suberin > cutin polyester biosynthesis > cutin synthase (CD) (5):
- LOC18045444 (GDSL esterase/lipase At5g33370)
- LOC18049265 (GDSL esterase/lipase At4g28780)
- LOC18049651 (GDSL esterase/lipase At5g18430)
- LOC18049650 (GDSL esterase/lipase At5g33370)
- LOC18049647 (GDSL esterase/lipase At5g33370)

Cell wall organisation > cutin and suberin > cutin polyester biosynthesis > cutin synthase (DCR) (1):
LOC18032863

Identifier: 21.9.5
Parent bin: Cell wall organisation > cutin and suberin
Child terms with annotated genes: Cell wall organisation > cutin and suberin > cutin polyester biosynthesis > lysophospholipase (BDG) (3); Cell wall organisation > cutin and suberin > cutin polyester biosynthesis > cutin synthase (CD) (5); Cell wall organisation > cutin and suberin > cutin polyester biosynthesis > cutin synthase (DCR) (1)
